# Cell wall organisation > pectin > rhamnogalacturonan I > biosynthesis > beta-1,4-galactosyltransferase

Organism: Setaria italica
Source: MapMan bin assignment (PLAZA 5.0)

Genes assigned to this bin (3):
- Seita.1G294300
- Seita.4G142300
- Seita.4G211400

Identifier: 21.3.2.1.3
Parent bin: Cell wall organisation > pectin > rhamnogalacturonan I > biosynthesis
